Chromatin organisation > nucleosome remodeling > other chromatin remodeling activities > SSO1653-like group > chromatin remodeling factor (Mot1)
Trifolium pratense, MapMan bin assignment (PLAZA 5.0)

Identifier: 12.4.8.2.2
Parent bin: Chromatin organisation > nucleosome remodeling > other chromatin remodeling activities > SSO1653-like group

Genes assigned to this bin (1):
- TPR.G31923
